Type I polyketide structures - Streptomyces gilvosporeus
KEGG pathway sgv01052
Organism: Streptomyces gilvosporeus (Prokaryotes > Bacteria > Actinomycetota > Streptomyces)
Derived from the reference map by orthology, which does not show that the pathway is active here.
Class: Metabolism > Metabolism of terpenoids and polyketides

[Genes]
  B1H19_04880: hypothetical protein [K16022]
  B1H19_05000: MGT family glycosyltransferase [K16388]
  B1H19_05050: cytochrome [K16389]
  B1H19_05075: cytochrome [K16390]
  B1H19_05060: acyl transferase [K16391]
  B1H19_05070: hypothetical protein [K19203]
  B1H19_05015: beta-ketoacyl synthase [K19204]
  B1H19_05010: hypothetical protein [K19205]
  B1H19_05005: polyketide synthase [K19206]
